38626 (GEMsforTrophicLevels): Eicosanoid metabolism
Organism: Phascolarctos cinereus
59 reactions and 43 genes.

- arachidonate + O2 → 12(R)-HPETE in the cytosol. HMR_8545 (EC 1.13.11.-), encoded by ALOX12B.
- (13E)-11alpha-hydroxy-9,15-dioxoprost-13-enoate + H+ + NADPH ⇌ NADP+ + prostaglandin E1 in the cytosol. HMR_8546, encoded by ENSPCIG00000000375 or ENSPCIG00000007754 or ENSPCIG00000012831 or LOC110214894 or LOC110197440 or LOC110214881 or ENSPCIG00000035108 or LOC110194438.
- H2O + leukotriene C4 ⇌ glycine + leukotriene F4 in the cytosol. HMR_8547, no gene assigned.
- H2O + LTD4 ⇌ glycine + leukotriene E4 in the cytosol. HMR_8552, no gene assigned.
- H2O + leukotriene F4 ⇌ glutamate + leukotriene E4 in the cytosol. HMR_8549, no gene assigned.
- GSH + leukotriene A4 → leukotriene C4 in the endoplasmic reticulum. HMR_8550 (EC 4.4.1.20), encoded by ENSPCIG00000003908.
- H2O + leukotriene C4 ⇌ glutamate + LTD4 in the endoplasmic reticulum. HMR_8548 (EC 2.3.2.2), encoded by GGT5 or LOC110201755 or GGT6 or GGT7.
- arachidonate + H+ + NADPH + O2 → 12-hydroxy-arachidonate + H2O + NADP+ in the endoplasmic reticulum. HMR_8554 (EC 1.14.14.1), encoded by LOC110198199.
- arachidonate + H+ + NADPH + O2 → 18-hydroxy-arachidonate + H2O + NADP+ in the endoplasmic reticulum. HMR_8555 (EC 1.14.14.1), encoded by LOC110196196 or LOC110196135 or ENSPCIG00000032799.
- arachidonate + H+ + NADPH + 2 O2 → H2O + NADP+ + prostaglandin H2 in the cytosol. HMR_8557 (EC 1.14.99.1), encoded by PTGS2 or LOC110194982.
- arachidonate + H+ + NADPH + 2 O2 → H2O + NADP+ + prostaglandin H2 in the endoplasmic reticulum. HMR_8558 (EC 1.14.99.1), encoded by PTGS2 or LOC110194982.
- prostaglandin D2 ⇌ prostaglandin H2 in the endoplasmic reticulum. HMR_8559 (EC 5.3.99.2), encoded by PTGDS or HPGDS.
- prostaglandin E2 ⇌ prostaglandin H2 in the endoplasmic reticulum. HMR_8560 (EC 5.3.99.3), encoded by PTGES or PTGES2 or PTGES3.
- 20-OH-LTB4 + O2 → 20-COOH-LTB4 + H+ + H2O in the endoplasmic reticulum. HMR_8561, no gene assigned.
- 20-OH-LTB4 + NADPH + 1.5 O2 → 20-COOH-LTB4 + 2 H2O + NADP+ in the endoplasmic reticulum. Cytochrome P450 Leukotriene B4, no gene assigned. PMID 11160764, 2172735, 3001504.
- H2O + 1-lyso-2-arachidonoyl-phosphatidate ⇌ Pi + 2-arachidonoylglycerol in the Golgi apparatus. Phosphatidate Phosphatase (EC 3.1.3.4), encoded by PLPP3. PMID 11641243.
- H2O + 1-lyso-2-arachidonoyl-phosphatidate ⇌ Pi + 2-arachidonoylglycerol in the endoplasmic reticulum. Phosphatidate Phosphatase (EC 3.1.3.4), encoded by PLPP3. PMID 11641243.
- O2 + 2-arachidonoylglycerol → 12-hydroperoxyeicosatetraenoate-glyceryl-ester in the endoplasmic reticulum. Prostaglandin-Endoperoxide Synthase (EC 1.14.99.1), encoded by PTGS2 or LOC110194982. PMID 12244105.
- prostaglandin E2 ⇌ H2O + prostaglandin A2 in the mitochondria. RE2078, no gene assigned. PMID 10200320, 234423.
- GSH + prostaglandin A2 ⇌ S-(PGA2)-glutathione in the mitochondria. Glutathione Transferase (EC 2.5.1.18), encoded by GSTK1 or MGST1 or GSTZ1. PMID 9755286.
- 6,7-dihydro-5-oxo-12-epi-LTB4 + ATP + CoA ⇌ 5-oxo-12(R)-hydroxy-eicosa-(8E,10E,14Z)-trienoyl-CoA + AMP + PPi in the mitochondria. Long-Chain-Fatty-Acid- Coenzyme A Ligase (EC 6.2.1.3), encoded by ACSL4 or ACSL3 or ACSL1 or ACSL5. PMID 9784915.
- 6,7-dihydro-5-oxo-12-epi-LTB4 + ATP + CoA ⇌ 5-oxo-12(R)-hydroxy-eicosa-(8E,10E,14Z)-trienoyl-CoA + AMP + PPi in the endoplasmic reticulum. Long-Chain-Fatty-Acid- Coenzyme A Ligase (EC 6.2.1.3), encoded by SLC27A2 or ACSL4 or ACSL3 or ACSL1 or ACSL5. PMID 9784915.
- 6,7-dihydro-5-oxo-12-epi-LTB4 + ATP + CoA ⇌ 5-oxo-12(R)-hydroxy-eicosa-(8E,10E,14Z)-trienoyl-CoA + AMP + PPi in the peroxisome. Long-Chain-Fatty-Acid- Coenzyme A Ligase (EC 6.2.1.3), encoded by SLC27A2 or ACSL4 or ACSL3 or ACSL1 or ACSL5. PMID 9784915.
- NAD+ + 3(S),12(R)-dihydroxy-5-oxo-eicosa-(8E,10E,14Z)-trienoyl-CoA ⇌ H+ + NADH + 3,5-dioxo-12(R)-hydroxy-eicosa-(8E,10E,14Z)-trienoyl-CoA in the cytosol. 3-Hydroxyacyl Coenzyme A Dehydrogenase (EC 1.1.1.35), encoded by HSD17B10. PMID 7649996.
- H2O + 3-oxo-10(R)-hydroxy-octadeca-(6E,8E,12Z)-trienoyl-CoA ⇌ 3-oxo-10(R)-hydroxy-octadeca-(6E,8E,12Z)-trienoate + CoA + H+ in the cytosol. Palmitoyl Coenzyme A Hydrolase (EC 3.1.2.2), encoded by BAAT or ENSPCIG00000024095 or LOC110208356. PMID 11673457.
- NAD+ + 3(S),12(S)-dihydroxy-5-oxo-eicosa-(8E,10E,14Z)-trienoyl-CoA ⇌ H+ + NADH + 3,5-dioxo-12(S)-hydroxy-eicosa-(8E,10E,14Z)-trienoyl-CoA in the cytosol. 3-Hydroxyacyl Coenzyme A Dehydrogenase (EC 1.1.1.35), encoded by HSD17B10. PMID 7649996.
- H2O + 3-oxo-10(S)-hydroxy-octadeca-(6E,8E,12Z)-trienoyl-CoA ⇌ 3-oxo-10(S)-hydroxy-octadeca-(6E,8E,12Z)-trienoate + CoA + H+ in the cytosol. Palmitoyl Coenzyme A Hydrolase (EC 3.1.2.2), encoded by BAAT or ENSPCIG00000024095 or LOC110208356. PMID 11673457.
- prostaglandin J2 ⇌ delta-12-prostaglandin J2 in the mitochondria. RE3421 (EC 1.5.1.29), no gene assigned. PMID 11786541, 8521498.
- GSH + delta-12-prostaglandin J2 ⇌ S-(9-deoxy-delta9,12-PGD2)-glutathione in the mitochondria. Glutathione Transferase (EC 2.5.1.18), encoded by GSTK1 or MGST1 or GSTZ1. PMID 9755286.
- prostaglandin J2 ⇌ delta-12-prostaglandin J2 in the endoplasmic reticulum. RE3421, no gene assigned. PMID 11786541, 8521498.
- delta-12-prostaglandin J2 + GSH ⇌ S-(9-deoxy-delta9,12-PGD2)-glutathione in the endoplasmic reticulum. Glutathione Transferase (EC 2.5.1.18), encoded by MGST1 or MGST3 or MGST2. PMID 9755286.
- 10,11-dihydro-12-epi-LTB4 + H+ + NADPH + O2 → 20-OH-10,11-dihydro-LTB4 + H2O + NADP+ in the cytosol. Leukotriene-B4 20-Monooxygenase (EC 1.14.13.30), no gene assigned. PMID 8244977, 9862787.
- H+ + NADPH + O2 + 10,11-dihydro-12-epi-LTB4 → 20-OH-10,11-dihydro-LTB4 + H2O + NADP+ in the endoplasmic reticulum. Leukotriene-B4 20-Monooxygenase (EC 1.14.13.30), encoded by LOC110196136. PMID 8244977, 9862787.
- H2O + 3(S),10(R)-OH-octadeca-6-trans-4,12-cis-trienoyl-CoA ⇌ CoA + H+ + 3(S),10(R)-OH-octadeca-6-trans-4,12-cis-trienoate in the cytosol. Palmitoyl Coenzyme A Hydrolase (EC 3.1.2.2), encoded by BAAT or ENSPCIG00000024095 or LOC110208356. PMID 11673457.
- 10,11-dihydro-12-epi-LTB4 + ATP + CoA ⇌ 10,11-dihydro-LTB4-CoA + AMP + PPi in the mitochondria. Long-Chain-Fatty-Acid- Coenzyme A Ligase (EC 6.2.1.3), encoded by ACSL4 or ACSL3 or ACSL1 or ACSL5. PMID 9784915.
- ATP + CoA + 10,11-dihydro-12-epi-LTB4 ⇌ 10,11-dihydro-LTB4-CoA + AMP + PPi in the endoplasmic reticulum. Long-Chain-Fatty-Acid- Coenzyme A Ligase (EC 6.2.1.3), encoded by SLC27A2 or ACSL4 or ACSL3 or ACSL1 or ACSL5. PMID 9784915.
- 10,11-dihydro-12-epi-LTB4 + ATP + CoA ⇌ 10,11-dihydro-LTB4-CoA + AMP + PPi in the peroxisome. Long-Chain-Fatty-Acid- Coenzyme A Ligase (EC 6.2.1.3), encoded by SLC27A2 or ACSL4 or ACSL3 or ACSL1 or ACSL5. PMID 9784915.
- NAD+ + 3(S),5(S),12(R)-trihydroxy-eicosa-8-trans-6,14-cis-trienoyl-CoA ⇌ H+ + NADH + 3-oxo-5(S),12(R)-dihydroxy-eicosa-8-trans-6,14-cis-trienoyl-CoA in the cytosol. 3-Hydroxyacyl Coenzyme A Dehydrogenase (EC 1.1.1.35), encoded by HSD17B10. PMID 11368003, 9862787.
- 3 arachidonate + 5 H+ + 5 O2- → 3 9-peroxy-(5Z,7E,11Z,14Z)-eicosatetraenoate + 4 H2O in the cytosol. RE3449C, no gene assigned. PMID 2123555.
- 3 arachidonate + 5 H+ + 5 O2- → 3 12-peroxy-(5Z,8Z,10E,14Z)-eicosatetraenoate + 4 H2O in the cytosol. RE3452C, no gene assigned. PMID 2123555.
- 4 arachidonate + 5 O2 → 4 8-peroxy-(5Z,9E,11Z,14Z)-eicosatetraenoate + 2 H2O in the cytosol. RE3455C, no gene assigned. PMID 2123555.
- 3 arachidonate + 5 H+ + 5 O2- → 3 11-peroxy-(5Z,8Z,12E,14Z)-eicosatetraenoate + 4 H2O in the cytosol. RE3458C, no gene assigned. PMID 2123555.
- 15(S)-HPETE ⇌ 15(S)-HEPE + H2O in the cytosol. RE3490 (EC 3.1.2.2), no gene assigned. PMID 11034610.
- O2 + (18R)-HEPE → H2O + 5,6-epoxy,(18R)-HEPE in the nucleus. Arachidonate 5-Lipoxygenase (EC 1.13.11.34), encoded by ALOX5. PMID 11034610.
- GSH + 9-deoxy-delta12-PGD2 ⇌ S-(9-deoxy-delta12-PGD2)-glutathione in the mitochondria. Glutathione Transferase (EC 2.5.1.18), encoded by GSTK1 or MGST1 or GSTZ1. PMID 9755286.
- GSH + prostaglandin J2 ⇌ S-(PGJ2)-glutathione in the mitochondria. Glutathione Transferase (EC 2.5.1.18), encoded by GSTK1 or MGST1 or GSTZ1. PMID 9755286.
- GSH + prostaglandin J2 ⇌ S-(PGJ2)-glutathione in the endoplasmic reticulum. Glutathione Transferase (EC 2.5.1.18), encoded by MGST1 or MGST3 or MGST2. PMID 9755286.
- 2 H+ + prostaglandin D2 ⇌ H2O + 9-deoxy-delta12-PGD2 in the endoplasmic reticulum. RE3535 (EC 1.13.11.34), no gene assigned. PMID 9755286.
- GSH + 9-deoxy-delta12-PGD2 ⇌ S-(9-deoxy-delta12-PGD2)-glutathione in the endoplasmic reticulum. Glutathione Transferase (EC 2.5.1.18), encoded by MGST1 or MGST3 or MGST2. PMID 9755286.
- GSH + prostaglandin A2 ⇌ S-(PGA2)-glutathione in the endoplasmic reticulum. Glutathione Transferase (EC 2.5.1.18), encoded by MGST1 or MGST3 or MGST2. PMID 9755286.
- GSH + prostaglandin A1 ⇌ S-(PGA1)-glutathione in the mitochondria. Glutathione Transferase (EC 2.5.1.18), encoded by GSTK1 or MGST1 or GSTZ1. PMID 9755286.
- GSH + prostaglandin A1 ⇌ S-(PGA1)-glutathione in the endoplasmic reticulum. Glutathione Transferase (EC 2.5.1.18), encoded by MGST1 or MGST3 or MGST2. PMID 9755286.
- H2O + 18-CoA-18-oxo-dinor-LTB4 ⇌ CoA + H+ + omega-carboxy-trinor-LTB4 in the cytosol. Palmitoyl Coenzyme A Hydrolase (EC 3.1.2.2), encoded by BAAT or ENSPCIG00000024095 or LOC110208356. PMID 11673457.
- NAD+ + 20-CoA-20-oxo-18r-hydroxy-LTB4 ⇌ H+ + NADH + 18,20-dioxo-20-CoA-LTB4 in the cytosol. 3-Hydroxyacyl Coenzyme A Dehydrogenase (EC 1.1.1.35), encoded by HSD17B10. PMID 12054595.
- prostaglandin H1 ⇌ prostaglandin E1 in the nucleus. Prostaglandin-E Synthase (EC 5.3.99.3), encoded by PTGES3. PMID 9115911, 9732298.
- H+ + NADPH + 12-oxo-20-carboxy-LTB4 ⇌ NADP+ + 12-oxo-10,11-dihydro-20-COOH-LTB4 in the mitochondria. Carbonyl Reductase (NADPH) (EC 1.1.1.184), encoded by LOC110194438. PMID 8244977, 9862787.
- H+ + NADPH + 12-oxo-20-carboxy-LTB4 ⇌ NADP+ + 12-oxo-10,11-dihydro-20-COOH-LTB4 in the peroxisome. Carbonyl Reductase (NADPH) (EC 1.1.1.184), encoded by LOC110194438. PMID 8244977, 9862787.
- NAD+ + prostaglandin F2alpha ⇌ H+ + NADH + 15-Keto-Prostaglandin F2A in the cytosol. Formation of 15-Keto-Prostaglandin F2A (EC 1.1.1.141, 1.1.1.196), encoded by HPGD. PMID 21962087.
- H2O + thromboxane A2 ⇌ thromboxane B2 in the cytosol. Formation of Thromboxane B2, no gene assigned. PMID 21962087.

Genes: ALOX12B, ENSPCIG00000000375, ENSPCIG00000007754, ENSPCIG00000012831, LOC110214894, LOC110197440, LOC110214881, ENSPCIG00000035108, LOC110194438, GGT5, LOC110201755, GGT6, GGT7, ENSPCIG00000003908, LOC110198199, LOC110196196, LOC110196135, ENSPCIG00000032799, PTGS2, LOC110194982, PTGDS, HPGDS, PTGES, PTGES2, PTGES3, PLPP3, ACSL4, ACSL3, ACSL1, ACSL5, SLC27A2, HSD17B10, BAAT, ENSPCIG00000024095, LOC110208356, LOC110196136, ALOX5, GSTK1, MGST1, GSTZ1, MGST3, MGST2, HPGD